One subsystem of EMBL GEMs Pelagirhabdus alkalitolerans S5, a genome-scale metabolic model of Pelagirhabdus alkalitolerans S5: 7 reactions and 4 genes.
The model file names no subsystems; reactions are grouped by the subsystem or pathway that their identifiers have in BiGG, VMH, KEGG or MetaCyc, so a group may be only a fragment of its pathway.

reaction | equation | compartment | EC | gene rule | PMID
Nicotinate-mononucleotide adenylyltransferase | ATP + Deamino-NAD+ + L-Glutamine + H2O → AMP + L-Glutamate + H+ + NAD+ + Diphosphate | cytosol | 6.3.5.1 | WP_090794259.1 | -
Nicotinate D-ribonucleotide synthase (ATP) | ATP + Nicotinate D-ribonucleoside → ADP + H+ + Nicotinate D-ribonucleotide | cytosol | 2.7.1.173 | WP_090796586.1 | -
5'-nucleotidase | H2O + Nicotinate D-ribonucleotide → Phosphate + Nicotinate D-ribonucleoside | cytosol | 3.1.3.5 | - | -
Nicotinamide ribonucleotide phosphohydrolase | H2O + NMN → Phosphate + N Ribosylnicotinamide C11H15N2O5 | cytosol | 3.1.3.5 | WP_090796586.1 | -
Purine nucleoside phosphorylase | Phosphate + N Ribosylnicotinamide C11H15N2O5 ⇌ H+ + Nicotinamide + Alpha-D-Ribose 1-phosphate | cytosol | 2.4.2.1 | WP_090795596.1 or WP_090796643.1 | -
NMN synthetase | H+ + Nicotinamide + 5-Phospho-alpha-D-ribose 1-diphosphate → NMN + Diphosphate | cytosol | 2.4.2.12 | - | -
Nucleotide phosphatase | H+ + Nicotinate + Alpha-D-Ribose 1-phosphate → Phosphate + Nicotinate D-ribonucleoside | cytosol | 2.4.2.1 | - | -

Genes: WP_090794259.1, WP_090796586.1, WP_090795596.1, WP_090796643.1

Subsystem: NAD Metabolism